(R)-pantothenate biosynthesis in Pseudomonas kribbensis

Class: Cofactor biosynthesis. Proteins placed by automatic annotation (unreviewed entries).

Sub-pathway: (R)-pantoate from 3-methyl-2-oxobutanoate
Step 1 of 2: 3-methyl-2-oxobutanoate hydroxymethyltransferase (EC 2.1.2.11). Genes: panB (DLD99_24480, A0A345RW32)
  (6R)-5,10-methylene-5,6,7,8-tetrahydrofolate + 3-methyl-2-oxobutanoate + H2O = 2-dehydropantoate + (6S)-5,6,7,8-tetrahydrofolate [RHEA:11824]
Step 2 of 2: 2-dehydropantoate 2-reductase (EC 1.1.1.169). Genes: DLD99_20125 (A0A345RTR8), DLD99_22330 (A0A345RUX9)
  (R)-pantoate + NADP(+) = 2-dehydropantoate + NADPH + H(+) [RHEA:16233]

Sub-pathway: (R)-pantothenate from (R)-pantoate and beta-alanine
Step 1 of 1: pantoate--beta-alanine ligase (AMP-forming) (EC 6.3.2.1). Genes: panC (DLD99_24485, A0A345RW33)
  (R)-pantoate + beta-alanine + ATP = (R)-pantothenate + AMP + diphosphate + H(+) [RHEA:10912]
